One subsystem of EMBL GEMs Crenobacter luteus CN10, a genome-scale metabolic model of Crenobacter luteus CN10: 24 reactions and 2 genes.
The model file names no subsystems; reactions are grouped by the subsystem or pathway that their identifiers have in BiGG, VMH, KEGG or MetaCyc, so a group may be only a fragment of its pathway.

reaction | equation | compartment | EC | gene rule | PMID
3 Hydroxyacyl ACPCoA Transacylase | (R)-3-Hydroxydecanoyl-[acyl-carrier protein] + CoA <-> Acyl carrier protein + (R)-Hydroxydecanoyl-CoA | cytosol | - | - | -
3 Hydroxyacyl ACPCoA Transacylase | (R)-3-Hydroxydodecanoyl-[acyl-carrier protein] + CoA <-> Acyl carrier protein + (R)-3-Hydroxydodecanoyl-CoA | cytosol | - | - | -
3 Hydroxyacyl ACPCoA Transacylase | (R)-3-Hydroxytetradecanoyl-[acyl-carrier protein] + CoA <-> Acyl carrier protein + (R)-3-hydroxytetradecanoyl-coa | cytosol | - | - | -
3 Hydroxyacyl ACPCoA Transacylase | (R)-3-Hydroxyhexanoyl-[acyl-carrier protein] + CoA <-> Acyl carrier protein + (R)-Hydroxyhexanoyl-CoA | cytosol | - | - | -
3 Hydroxyacyl ACPCoA Transacylase | (R)-3-Hydroxyoctanoyl-[acyl-carrier protein] + CoA <-> Acyl carrier protein + (R)-Hydroxyoctanoyl-CoA | cytosol | - | - | -
PHAPC80 | (R)-Hydroxyoctanoyl-CoA + Medium-chain length Polyhydroxyalkanoate growing. -> CoA + C8:0-Medium-chain length Polyhydroxyalkanoate. | cytosol | - | WP_066610494.1 | -
DPHAPC80 | CoA + C8:0-Medium-chain length Polyhydroxyalkanoate. -> (R)-Hydroxyoctanoyl-CoA + Medium-chain length Polyhydroxyalkanoate growing. | cytosol | - | - | -
3R  3 Hydroxyacyl CoANADP oxidoreductase | 3-Oxooctanoyl-CoA + H+ + NADPH <-> NADP+ + (R)-Hydroxyoctanoyl-CoA | cytosol | 1.1.1.36 | WP_066611548.1 | -
PHAPC100 | (R)-Hydroxydecanoyl-CoA + Medium-chain length Polyhydroxyalkanoate growing. -> CoA + C10:0-Medium-chain length Polyhydroxyalkanoate. | cytosol | - | WP_066610494.1 | -
DPHAPC100 | CoA + C10:0-Medium-chain length Polyhydroxyalkanoate. -> (R)-Hydroxydecanoyl-CoA + Medium-chain length Polyhydroxyalkanoate growing. | cytosol | - | - | -
3R  3 Hydroxyacyl CoANADP oxidoreductase | 3-Oxodecanoyl-CoA + H+ + NADPH <-> NADP+ + (R)-Hydroxydecanoyl-CoA | cytosol | 1.1.1.36 | WP_066611548.1 | -
PHAPC120 | (R)-3-Hydroxydodecanoyl-CoA + Medium-chain length Polyhydroxyalkanoate growing. -> CoA + C12:0-Medium-chain length Polyhydroxyalkanoate. | cytosol | - | WP_066610494.1 | -
DPHAPC120 | CoA + C12:0-Medium-chain length Polyhydroxyalkanoate. -> (R)-3-Hydroxydodecanoyl-CoA + Medium-chain length Polyhydroxyalkanoate growing. | cytosol | - | - | -
R  Hydroxyacyl CoANADP oxidoreductase | 3-Oxododecanoyl-CoA + H+ + NADPH <-> NADP+ + (R)-3-Hydroxydodecanoyl-CoA | cytosol | - | WP_066611548.1 | -
PHAPC121 | (R)-Hydroxydodecanoyl-5-en-CoA + Medium-chain length Polyhydroxyalkanoate growing. -> CoA + C12:1-Medium-chain length Polyhydroxyalkanoate. | cytosol | - | WP_066610494.1 | -
DPHAPC121 | CoA + C12:1-Medium-chain length Polyhydroxyalkanoate. -> (R)-Hydroxydodecanoyl-5-en-CoA + Medium-chain length Polyhydroxyalkanoate growing. | cytosol | - | - | -
PHAPC140 | (R)-3-hydroxytetradecanoyl-coa + Medium-chain length Polyhydroxyalkanoate growing. -> CoA + C14:0-Medium-chain length Polyhydroxyalkanoate. | cytosol | - | WP_066610494.1 | -
DPHAPC140 | CoA + C14:0-Medium-chain length Polyhydroxyalkanoate. -> (R)-3-hydroxytetradecanoyl-coa + Medium-chain length Polyhydroxyalkanoate growing. | cytosol | - | - | -
3R  3 Hydroxyacyl CoANADP oxidoreductase | 3-Oxotetradecanoyl-CoA + H+ + NADPH <-> NADP+ + (R)-3-hydroxytetradecanoyl-coa | cytosol | 1.1.1.36 | WP_066611548.1 | -
PHAPC141 | (R)-3-hydroxy-cis-myristol-7-eoyl-CoA + Medium-chain length Polyhydroxyalkanoate growing. -> CoA + C14:1-Medium-chain length Polyhydroxyalkanoate. | cytosol | - | WP_066610494.1 | -
DPHAPC141 | CoA + C14:1-Medium-chain length Polyhydroxyalkanoate. -> (R)-3-hydroxy-cis-myristol-7-eoyl-CoA + Medium-chain length Polyhydroxyalkanoate growing. | cytosol | - | - | -
PHAPC60 | (R)-Hydroxyhexanoyl-CoA + Medium-chain length Polyhydroxyalkanoate growing. -> CoA + C6:0-Medium-chain length Polyhydroxyalkanoate | cytosol | - | WP_066610494.1 | -
DPHAPC60 | CoA + C6:0-Medium-chain length Polyhydroxyalkanoate -> (R)-Hydroxyhexanoyl-CoA + Medium-chain length Polyhydroxyalkanoate growing. | cytosol | - | - | -
3R  3 Hydroxyacyl CoANADP oxidoreductase | 3-Oxohexanoyl-CoA + H+ + NADPH <-> NADP+ + (R)-Hydroxyhexanoyl-CoA | cytosol | 1.1.1.36 | WP_066611548.1 | -

Genes: WP_066610494.1, WP_066611548.1

Subsystem: PHAs Metabolism